L-tryptophan biosynthesis in Olleya aquimaris

Class: Amino-acid biosynthesis. Proteins placed by automatic annotation (unreviewed entries).

Sub-pathway: L-tryptophan from chorismate
Step 2 of 5: anthranilate phosphoribosyltransferase (EC 2.4.2.18). Genes: trpD (LY08_01958, A0A327R9F1)
  N-(5-phospho-beta-D-ribosyl)anthranilate + diphosphate = 5-phospho-alpha-D-ribose 1-diphosphate + anthranilate [RHEA:11768]
Step 3 of 5: phosphoribosylanthranilate isomerase (EC 5.3.1.24). Genes: trpF (LY08_01960, A0A327R9P9)
  N-(5-phospho-beta-D-ribosyl)anthranilate = 1-(2-carboxyphenylamino)-1-deoxy-D-ribulose 5-phosphate [RHEA:21540]
Step 4 of 5: indole-3-glycerol-phosphate synthase (EC 4.1.1.48). Genes: trpC (LY08_01959, A0A327R918)
  1-(2-carboxyphenylamino)-1-deoxy-D-ribulose 5-phosphate + H(+) = (1S,2R)-1-C-(indol-3-yl)glycerol 3-phosphate + CO2 + H2O [RHEA:23476]
Step 5 of 5: tryptophan synthase (EC 4.2.1.20). Genes: trpB (LY08_01961, A0A327RBU4), trpA (LY08_01962, A0A327RDA6)
  (1S,2R)-1-C-(indol-3-yl)glycerol 3-phosphate + L-serine = D-glyceraldehyde 3-phosphate + L-tryptophan + H2O [RHEA:10532]
